Organism: Homo sapiens

Components:
1. TNFRSF6B (Tumor necrosis factor receptor superfamily member 6B, UniProt O95407)
2. MYDGF (Myeloid-derived growth factor, UniProt Q969H8)
3. FKBP10 (Peptidyl-prolyl cis-trans isomerase FKBP10, UniProt Q96AY3)

hu.MAP: huMAP3_07348.1
Evidence: machine learning method evidence used in automatic assertion (ECO:0008004)

Complex: Predicted complex FKBP10-MYDGF-TNFRSF6B
Complex Portal accession: CPX-22583